Regulon: SapurV1A.1616s0040 targets
Species: Salix purpurea
Database: PlantRegMap
Method: promoter motif matches that lie in conserved elements or pass the FunTFBS conservation filter

Targets with a functional binding site (FunTFBS) (222):
SapurV1A.0130s0210, SapurV1A.1575s0040, SapurV1A.0524s0030, SapurV1A.0083s0150, SapurV1A.0307s0040, SapurV1A.1246s0020, SapurV1A.0026s0260, SapurV1A.0087s0240, SapurV1A.1599s0020, SapurV1A.2510s0020, SapurV1A.0306s0280, SapurV1A.3252s0010, SapurV1A.0850s0050, SapurV1A.0036s0780, SapurV1A.0011s0840, SapurV1A.0013s0970, SapurV1A.0338s0040, SapurV1A.1200s0130, SapurV1A.0968s0020, SapurV1A.0177s0230, SapurV1A.0720s0160, SapurV1A.0523s0070, SapurV1A.2866s0010, SapurV1A.0423s0020, SapurV1A.0280s0190,
SapurV1A.4118s0010, SapurV1A.0803s0040, SapurV1A.1579s0010, SapurV1A.0735s0100, SapurV1A.0128s0010, SapurV1A.0294s0020, SapurV1A.0192s0020, SapurV1A.0719s0040, SapurV1A.0899s0170, SapurV1A.0130s0430, SapurV1A.0957s0070, SapurV1A.0013s0500, SapurV1A.0010s0470, SapurV1A.1519s0010, SapurV1A.0310s0190, SapurV1A.0420s0180, SapurV1A.0607s0160, SapurV1A.1124s0160, SapurV1A.0632s0120, SapurV1A.0060s0520, SapurV1A.0078s0490, SapurV1A.0888s0030, SapurV1A.0047s0550, SapurV1A.0242s0040, SapurV1A.0621s0130,
SapurV1A.1057s0040, SapurV1A.0068s0770, SapurV1A.0869s0090, SapurV1A.0045s0330, SapurV1A.2088s0020, SapurV1A.0400s0270, SapurV1A.0023s0820, SapurV1A.2600s0030, SapurV1A.0828s0060, SapurV1A.0394s0080, SapurV1A.1353s0040, SapurV1A.1897s0040, SapurV1A.0258s0300, SapurV1A.1212s0140, SapurV1A.0040s0570, SapurV1A.0930s0150, SapurV1A.0060s0460, SapurV1A.0202s0390, SapurV1A.0001s0500, SapurV1A.1930s0010, SapurV1A.0280s0010, SapurV1A.1030s0030, SapurV1A.0468s0300, SapurV1A.0525s0180, SapurV1A.0029s0670,
SapurV1A.0001s0990, SapurV1A.0608s0190, SapurV1A.0003s0500, SapurV1A.0263s0330, SapurV1A.2595s0030, SapurV1A.0272s0060, SapurV1A.0449s0370, SapurV1A.0276s0290, SapurV1A.0068s0760, SapurV1A.0371s0370, SapurV1A.0018s0190, SapurV1A.2567s0010, SapurV1A.1095s0080, SapurV1A.0061s0040, SapurV1A.0247s0170, SapurV1A.0866s0040, SapurV1A.0133s0110, SapurV1A.0130s0470, SapurV1A.1037s0080, SapurV1A.0045s0570, SapurV1A.0201s0240, SapurV1A.0070s0050, SapurV1A.0920s0070, SapurV1A.0043s0780, SapurV1A.0952s0080,
SapurV1A.0264s0030, SapurV1A.0008s0400, SapurV1A.0805s0050, SapurV1A.0047s0060, SapurV1A.0542s0200, SapurV1A.0101s0360, SapurV1A.1139s0080, SapurV1A.1980s0010, SapurV1A.0114s0290, SapurV1A.0289s0330, SapurV1A.0114s0570, SapurV1A.0010s0590, SapurV1A.0312s0100, SapurV1A.0329s0150, SapurV1A.0429s0370, SapurV1A.0096s0440, SapurV1A.0045s0250, SapurV1A.0475s0030, SapurV1A.0055s0140, SapurV1A.0189s0330, SapurV1A.0429s0180, SapurV1A.0163s0210, SapurV1A.2259s0030, SapurV1A.0796s0070, SapurV1A.0144s0240,
SapurV1A.1460s0090, SapurV1A.0984s0140, SapurV1A.0180s0040, SapurV1A.0190s0130, SapurV1A.2217s0020, SapurV1A.0307s0160, SapurV1A.1096s0080, SapurV1A.0673s0140, SapurV1A.0248s0040, SapurV1A.0056s0660, SapurV1A.0792s0020, SapurV1A.2415s0010, SapurV1A.0001s0830, SapurV1A.0114s0440, SapurV1A.0450s0190, SapurV1A.0041s0010, SapurV1A.1630s0010, SapurV1A.0367s0340, SapurV1A.0734s0020, SapurV1A.0588s0190, SapurV1A.0332s0260, SapurV1A.0014s1210, SapurV1A.4647s0010, SapurV1A.1694s0020, SapurV1A.0995s0060,
SapurV1A.3081s0020, SapurV1A.2742s0030, SapurV1A.0921s0080, SapurV1A.0939s0040, SapurV1A.0451s0260, SapurV1A.0005s1070, SapurV1A.0062s0210, SapurV1A.1944s0070, SapurV1A.0429s0230, SapurV1A.0958s0110, SapurV1A.0626s0100, SapurV1A.0920s0060, SapurV1A.0264s0240, SapurV1A.0165s0180, SapurV1A.0845s0170, SapurV1A.0768s0100, SapurV1A.1870s0030, SapurV1A.0689s0100, SapurV1A.0220s0490, SapurV1A.0020s0640, SapurV1A.0095s0190, SapurV1A.0213s0080, SapurV1A.0047s0200, SapurV1A.0504s0080, SapurV1A.2377s0020,
SapurV1A.0557s0280, SapurV1A.2089s0020, SapurV1A.0139s0410, SapurV1A.0036s0790, SapurV1A.0768s0150, SapurV1A.0101s0040, SapurV1A.0348s0350, SapurV1A.0126s0040, SapurV1A.2063s0030, SapurV1A.1205s0060, SapurV1A.0251s0020, SapurV1A.1357s0070, SapurV1A.1326s0040, SapurV1A.0857s0010, SapurV1A.1630s0020, SapurV1A.0878s0100, SapurV1A.1409s0020, SapurV1A.0132s0240, SapurV1A.1377s0010, SapurV1A.1790s0010, SapurV1A.0349s0110, SapurV1A.0393s0120, SapurV1A.1900s0020, SapurV1A.0410s0190, SapurV1A.0523s0020,
SapurV1A.0033s0340, SapurV1A.0389s0300, SapurV1A.0138s0160, SapurV1A.0513s0010, SapurV1A.1616s0040, SapurV1A.1759s0030, SapurV1A.0128s0220, SapurV1A.1340s0030, SapurV1A.1073s0040, SapurV1A.0949s0080, SapurV1A.2773s0020, SapurV1A.0070s0900, SapurV1A.0979s0050, SapurV1A.0233s0120, SapurV1A.1156s0130, SapurV1A.0004s0690, SapurV1A.0061s0480, SapurV1A.0904s0050, SapurV1A.0796s0040, SapurV1A.0029s0180, SapurV1A.1840s0020, SapurV1A.0882s0020

Targets with a motif in a conserved element (335):
SapurV1A.0001s0110, SapurV1A.0001s1410, SapurV1A.0003s0720, SapurV1A.0003s0870, SapurV1A.0003s0940, SapurV1A.0003s0950, SapurV1A.0005s0700, SapurV1A.0005s1100, SapurV1A.0006s0850, SapurV1A.0006s1530, SapurV1A.0007s0350, SapurV1A.0009s0700, SapurV1A.0009s1110, SapurV1A.0009s1160, SapurV1A.0009s1180, SapurV1A.0010s0820, SapurV1A.0010s0900, SapurV1A.0013s0080, SapurV1A.0014s0740, SapurV1A.0014s0770, SapurV1A.0014s0880, SapurV1A.0015s0670, SapurV1A.0016s0410, SapurV1A.0017s0330, SapurV1A.0018s0910,
SapurV1A.0019s0030, SapurV1A.0019s1150, SapurV1A.0020s0700, SapurV1A.0021s0080, SapurV1A.0027s0160, SapurV1A.0029s0260, SapurV1A.0029s0390, SapurV1A.0029s0570, SapurV1A.0031s0110, SapurV1A.0032s0170, SapurV1A.0033s0200, SapurV1A.0035s0090, SapurV1A.0038s0180, SapurV1A.0039s0150, SapurV1A.0039s0360, SapurV1A.0039s0370, SapurV1A.0040s0070, SapurV1A.0040s0450, SapurV1A.0040s0540, SapurV1A.0041s0820, SapurV1A.0043s0220, SapurV1A.0043s0310, SapurV1A.0043s0410, SapurV1A.0044s0100, SapurV1A.0045s0110,
SapurV1A.0045s0430, SapurV1A.0047s0110, SapurV1A.0049s0300, SapurV1A.0052s0080, SapurV1A.0054s0270, SapurV1A.0054s0420, SapurV1A.0054s0580, SapurV1A.0055s0380, SapurV1A.0056s0560, SapurV1A.0058s0420, SapurV1A.0059s0270, SapurV1A.0062s0140, SapurV1A.0065s0280, SapurV1A.0065s0600, SapurV1A.0072s0230, SapurV1A.0073s0330, SapurV1A.0073s0440, SapurV1A.0077s0430, SapurV1A.0078s0250, SapurV1A.0079s0160, SapurV1A.0081s0020, SapurV1A.0081s0660, SapurV1A.0083s0520, SapurV1A.0084s0420, SapurV1A.0084s0500,
SapurV1A.0086s0280, SapurV1A.0089s0570, SapurV1A.0090s0780, SapurV1A.0090s0820, SapurV1A.0094s0240, SapurV1A.0096s0310, SapurV1A.0096s0480, SapurV1A.0100s0130, SapurV1A.0104s0150, SapurV1A.0107s0010, SapurV1A.0107s0120, SapurV1A.0108s0150, SapurV1A.0110s0300, SapurV1A.0111s0050, SapurV1A.0112s0110, SapurV1A.0113s0050, SapurV1A.0115s0030, SapurV1A.0115s0270, SapurV1A.0116s0210, SapurV1A.0119s0040, SapurV1A.0120s0270, SapurV1A.0122s0440, SapurV1A.0123s0100, SapurV1A.0123s0220, SapurV1A.0124s0090,
SapurV1A.0129s0510, SapurV1A.0130s0320, SapurV1A.0133s0170, SapurV1A.0135s0330, SapurV1A.0135s0520, SapurV1A.0139s0520, SapurV1A.0141s0150, SapurV1A.0142s0280, SapurV1A.0146s0140, SapurV1A.0147s0430, SapurV1A.0150s0330, SapurV1A.0152s0550, SapurV1A.0155s0160, SapurV1A.0162s0340, SapurV1A.0163s0220, SapurV1A.0165s0230, SapurV1A.0166s0120, SapurV1A.0166s0470, SapurV1A.0169s0130, SapurV1A.0176s0230, SapurV1A.0180s0510, SapurV1A.0181s0160, SapurV1A.0187s0330, SapurV1A.0188s0100, SapurV1A.0189s0300,
SapurV1A.0192s0160, SapurV1A.0195s0350, SapurV1A.0196s0370, SapurV1A.0196s0400, SapurV1A.0197s0160, SapurV1A.0198s0080, SapurV1A.0200s0260, SapurV1A.0205s0180, SapurV1A.0206s0420, SapurV1A.0210s0010, SapurV1A.0210s0230, SapurV1A.0211s0180, SapurV1A.0214s0270, SapurV1A.0214s0300, SapurV1A.0216s0370, SapurV1A.0218s0010, SapurV1A.0218s0140, SapurV1A.0226s0290, SapurV1A.0230s0340, SapurV1A.0231s0010, SapurV1A.0231s0080, SapurV1A.0232s0020, SapurV1A.0235s0130, SapurV1A.0237s0120, SapurV1A.0237s0510,
SapurV1A.0239s0260, SapurV1A.0239s0380, SapurV1A.0240s0080, SapurV1A.0240s0090, SapurV1A.0252s0090, SapurV1A.0258s0280, SapurV1A.0260s0150, SapurV1A.0264s0220, SapurV1A.0264s0260, SapurV1A.0264s0330, SapurV1A.0271s0290, SapurV1A.0275s0140, SapurV1A.0278s0330, SapurV1A.0279s0310, SapurV1A.0288s0010, SapurV1A.0288s0150, SapurV1A.0289s0180, SapurV1A.0289s0270, SapurV1A.0289s0400, SapurV1A.0290s0200, SapurV1A.0293s0150, SapurV1A.0307s0180, SapurV1A.0307s0230, SapurV1A.0314s0040, SapurV1A.0319s0120,
SapurV1A.0319s0170, SapurV1A.0320s0030, SapurV1A.0320s0070, SapurV1A.0321s0030, SapurV1A.0321s0190, SapurV1A.0321s0240, SapurV1A.0326s0340, SapurV1A.0333s0100, SapurV1A.0335s0110, SapurV1A.0336s0060, SapurV1A.0336s0110, SapurV1A.0338s0160, SapurV1A.0345s0070, SapurV1A.0353s0090, SapurV1A.0361s0040, SapurV1A.0363s0210, SapurV1A.0368s0330, SapurV1A.0378s0180, SapurV1A.0379s0020, SapurV1A.0390s0300, SapurV1A.0392s0060, SapurV1A.0394s0220, SapurV1A.0395s0080, SapurV1A.0410s0210, SapurV1A.0418s0010,
SapurV1A.0422s0150, SapurV1A.0423s0240, SapurV1A.0426s0040, SapurV1A.0430s0140, SapurV1A.0432s0100, SapurV1A.0447s0150, SapurV1A.0460s0090, SapurV1A.0477s0260, SapurV1A.0492s0220, SapurV1A.0502s0190, SapurV1A.0504s0010, SapurV1A.0514s0100, SapurV1A.0515s0060, SapurV1A.0516s0050, SapurV1A.0516s0060, SapurV1A.0529s0190, SapurV1A.0533s0110, SapurV1A.0533s0320, SapurV1A.0535s0060, SapurV1A.0539s0150, SapurV1A.0541s0060, SapurV1A.0554s0060, SapurV1A.0566s0080, SapurV1A.0568s0020, SapurV1A.0573s0070,
SapurV1A.0574s0200, SapurV1A.0575s0020, SapurV1A.0577s0170, SapurV1A.0588s0210, SapurV1A.0589s0140, SapurV1A.0601s0080, SapurV1A.0604s0280, SapurV1A.0612s0050, SapurV1A.0643s0060, SapurV1A.0648s0050, SapurV1A.0650s0090, SapurV1A.0652s0060, SapurV1A.0661s0150, SapurV1A.0669s0100, SapurV1A.0676s0060, SapurV1A.0679s0100, SapurV1A.0694s0060, SapurV1A.0705s0070, SapurV1A.0734s0010, SapurV1A.0736s0050, SapurV1A.0737s0060, SapurV1A.0755s0200, SapurV1A.0756s0050, SapurV1A.0772s0040, SapurV1A.0779s0120,
SapurV1A.0793s0010, SapurV1A.0804s0090, SapurV1A.0804s0110, SapurV1A.0837s0070, SapurV1A.0856s0090, SapurV1A.0863s0070, SapurV1A.0867s0010, SapurV1A.0871s0110, SapurV1A.0880s0060, SapurV1A.0894s0120, SapurV1A.0925s0060, SapurV1A.0928s0030, SapurV1A.0948s0020, SapurV1A.0957s0060, SapurV1A.0970s0120, SapurV1A.1022s0090, SapurV1A.1044s0010, SapurV1A.1044s0210, SapurV1A.1060s0060, SapurV1A.1085s0050, SapurV1A.1096s0050, SapurV1A.1105s0070, SapurV1A.1135s0090, SapurV1A.1159s0070, SapurV1A.1169s0030,
SapurV1A.1190s0010, SapurV1A.1238s0020, SapurV1A.1241s0090, SapurV1A.1249s0090, SapurV1A.1251s0050, SapurV1A.1276s0010, SapurV1A.1319s0050, SapurV1A.1334s0050, SapurV1A.1360s0010, SapurV1A.1368s0020, SapurV1A.1369s0030, SapurV1A.1382s0050, SapurV1A.1390s0070, SapurV1A.1412s0080, SapurV1A.1426s0030, SapurV1A.1428s0060, SapurV1A.1459s0050, SapurV1A.1463s0030, SapurV1A.1473s0020, SapurV1A.1477s0050, SapurV1A.1557s0040, SapurV1A.1564s0060, SapurV1A.1568s0020, SapurV1A.1617s0070, SapurV1A.1648s0060,
SapurV1A.1662s0010, SapurV1A.1719s0040, SapurV1A.1722s0010, SapurV1A.1733s0020, SapurV1A.1806s0020, SapurV1A.1929s0030, SapurV1A.1954s0030, SapurV1A.2003s0070, SapurV1A.2097s0020, SapurV1A.2108s0020, SapurV1A.2136s0020, SapurV1A.2188s0040, SapurV1A.2317s0030, SapurV1A.2368s0030, SapurV1A.2368s0040, SapurV1A.2369s0050, SapurV1A.2581s0030, SapurV1A.2632s0020, SapurV1A.2746s0020, SapurV1A.2856s0010, SapurV1A.2916s0010, SapurV1A.2925s0010, SapurV1A.2969s0010, SapurV1A.3151s0020, SapurV1A.3173s0010,
SapurV1A.3173s0020, SapurV1A.3199s0020, SapurV1A.3401s0030, SapurV1A.3518s0010, SapurV1A.3675s0020, SapurV1A.3675s0030, SapurV1A.4097s0010, SapurV1A.4146s0010, SapurV1A.4177s0010, SapurV1A.4223s0010
